Pentose and glucuronate interconversions in Providencia rustigianii DSM 4541
Subsystem of AGORA2 Providencia rustigianii DSM 4541, a genome-scale metabolic model of Providencia rustigianii DSM 4541, version 2.01. It holds 6 reactions and 12 genes.
Reactions are grouped by the subsystem they have in other AGORA2 strains.

reaction | equation | compartment | EC | gene rule | PMID
arabinose-5-phosphate isomerase | D-ribulose 5-phosphate(2-) ⇌ D-Arabinose 5-phosphate | cytoplasm | 5.3.1.13 | 500637.6.peg.5448 or 500637.6.peg.907 | -
2-dehydro-3-deoxygluconokinase | 2-Dehydro-3-deoxy-D-gluconate + ATP → 2-Dehydro-3-deoxy-D-gluconate 6-phosphate + ADP + H+ | cytoplasm | 2.7.1.178, 2.7.1.45 | 500637.6.peg.389 or 500637.6.peg.6701 | -
L-ribulose-5-phosphate 3-epimerase | L-Ribulose 5-phosphate ⇌ L-Xylulose 5-phosphate | cytoplasm | - | 500637.6.peg.1119 or 500637.6.peg.5241 | -
L-ribulose-phosphate 4-epimerase | L-Ribulose 5-phosphate ⇌ D-xylulose 5-phosphate(2-) | cytoplasm | 5.1.3.4 | 500637.6.peg.4684 or 500637.6.peg.748 | -
ribitol dehydrogenase | NAD+ + D-ribitol ⇌ H+ + NADH + D-ribulose | cytoplasm | 1.1.1.56 | 500637.6.peg.2775 or 500637.6.peg.4090 | -
UDPglucoseNAD+ oxidoreductase | H2O + 2 NAD+ + UDPglucose ⇌ 3 H+ + 2 NADH + UDP-D-glucuronate | cytoplasm | 1.1.1.22 | 500637.6.peg.62 or 500637.6.peg.7020 | -